Cysteine metabolism in Aspergillus oryzae
Subsystem of pAo_NRRL_5589 (panAsp-GEM), a genome-scale metabolic model of Aspergillus oryzae. It holds 10 reactions and 17 genes.

1. Homoserine O-acetyltransferase (r654), EC 2.3.1.30
   acetyl-CoA + L-serine → O-acetyl-L-serine + CoA  (cytoplasm)
   Genes: cluster_2645 or cluster_442

2. Cysteine synthase (r659), EC 2.5.1.47
   O-acetyl-L-serine + H2S → acetate + L-cysteine  (cytoplasm)
   Genes: cluster_2352

3. Cysteine dioxygenase (r663), EC 1.13.11.20
   L-cysteine + oxygen → 3-sulfino-L-alanine  (cytoplasm)
   Genes: cluster_14196 or cluster_15813 or cluster_9634

4. Sulfhydryl oxidase (r666), EC 1.8.3.2
   2 L-cysteine + oxygen + 2 hydrogen → L-cystine + 2 H2O  (cytoplasm)
   Genes: cluster_5147

5. Cysteinyl-tRNA synthetase (r671), EC 3.1.1.16
   ATP + L-cysteine + transfer RNA → AMP + L-cysteinyl-tRNA(Cys) + diphosphate  (cytoplasm)
   Genes: cluster_1801

6. Cysteine synthase (r657), EC 2.5.1.47
   O-acetyl-L-serine + H2S → acetate + L-cysteine  (mitochondrion)
   Genes: cluster_11491 or cluster_9692

7. 3(2,5)-bisphosphate nucleotidase (r660), EC 3.1.3.7
   adenosine 3',5'-bisphosphate + H2O → AMP + phosphate  (cytoplasm)
   Genes: cluster_408 or cluster_6990 or cluster_7053

8. sulfate adenylyltransferase (ADP) (r667), EC 2.7.7.5
   ADP + sulfate ⇌ 5'-adenylyl sulfate + phosphate  (cytoplasm)
   Genes: cluster_9999

9. ATP sulphurylase (r668), EC 2.7.7.4
   ATP + sulfate → 5'-adenylyl sulfate + diphosphate  (cytoplasm)
   Genes: cluster_6526

10. L-serine dehydratase (r669), EC 4.3.1.17
   L-serine → NH3 + pyruvate  (cytoplasm)
   Genes: cluster_2608 or cluster_9238

Genes: cluster_2645, cluster_442, cluster_11491, cluster_9692, cluster_2352, cluster_408, cluster_6990, cluster_7053, cluster_14196, cluster_15813, cluster_9634, cluster_5147, cluster_9999, cluster_6526, cluster_2608, cluster_9238, cluster_1801